NADH dehydrogenase in Ignavibacterium album JCM 16511

Genome GCF_000258405.1 (Other_Bacteria); 14 of 15 orthologous groups present.

- NuoB, NADH:ubiquinone oxidoreductase 20 kD subunit (chain B) or related Fe-S oxidoreductase (COG0377; EC 7.1.1.2): IALB_RS08060 (WP_014560484.1, 163 aa)
- NuoD, NADH:ubiquinone oxidoreductase 49 kD subunit (chain D) (COG0649; EC 7.1.1.2): IALB_RS08070 (WP_050951028.1, 371 aa), IALB_RS10550 (WP_014560975.1, 416 aa)
- NuoK, NADH:ubiquinone oxidoreductase subunit 11 or 4L (chain K) (COG0713; EC 7.1.1.2): IALB_RS08090 (WP_014560490.1, 103 aa), IALB_RS09310 (WP_014560725.1, 101 aa)
- NuoA, NADH:ubiquinone oxidoreductase subunit 3 (chain A) (COG0838; EC 7.1.1.2): IALB_RS08055 (WP_014560483.1, 144 aa), IALB_RS10565 (WP_014560978.1, 122 aa)
- NuoJ, NADH:ubiquinone oxidoreductase subunit 6 (chain J) (COG0839; EC 7.1.1.2): IALB_RS08085 (WP_014560489.1, 162 aa), IALB_RS09315 (WP_014560726.1, 171 aa)
- NuoC, NADH:ubiquinone oxidoreductase 27 kD subunit (chain C) (COG0852; EC 7.1.1.2): IALB_RS08065 (WP_014560485.1, 176 aa), IALB_RS10555 (WP_014560976.1, 162 aa)
- NuoH, NADH:ubiquinone oxidoreductase subunit 1 (chain H) (COG1005; EC 7.1.1.2): IALB_RS04445 (WP_014559761.1, 341 aa), IALB_RS08075 (WP_014560487.1, 357 aa)
- NuoN, NADH:ubiquinone oxidoreductase subunit 2 (chain N) (COG1007; EC 7.1.1.2): IALB_RS08105 (WP_148267623.1, 497 aa), IALB_RS09295 (WP_014560722.1, 475 aa)
- NuoM, NADH:ubiquinone oxidoreductase subunit 4 (chain M) (COG1008; EC 7.1.1.2): IALB_RS08100 (WP_014560492.1, 534 aa), IALB_RS09300 (WP_014560723.1, 512 aa)
- NuoL, Membrane H+-translocase/NADH:ubiquinone oxidoreductase subunit 5 (chain L)/Multisubunit Na+/H+ antiporter, MnhA subunit (COG1009; EC 7.1.1.2): IALB_RS08095 (WP_014560491.1, 694 aa), IALB_RS09305 (WP_014560724.1, 645 aa)
- NuoG, NADH dehydrogenase/NADH:ubiquinone oxidoreductase 75 kD subunit (chain G) (COG1034; EC 7.1.1.2): IALB_RS04440 (WP_014559760.1, 558 aa)
- NuoI, Formate hydrogenlyase subunit 6/NADH:ubiquinone oxidoreductase 23 kD subunit (chain I) (COG1143; EC 7.1.1.2): IALB_RS04450 (WP_014559762.1, 169 aa), IALB_RS08080 (WP_014560488.1, 184 aa), IALB_RS14590 (WP_014561791.1, 1196 aa), IALB_RS15145 (WP_014561903.1, 99 aa)
- NuoF, NADH:ubiquinone oxidoreductase, NADH-binding 51 kD subunit (chain F) (COG1894; EC 7.1.1.2): IALB_RS01250 (WP_014559127.1, 409 aa), IALB_RS02595 (WP_014559400.1, 661 aa), IALB_RS10535 (WP_014560972.1, 440 aa)
- NuoE, NADH:ubiquinone oxidoreductase 24 kD subunit (chain E) (COG1905; EC 7.1.1.2): IALB_RS01245 (WP_014559126.1, 157 aa), IALB_RS02590 (WP_014559399.1, 162 aa), IALB_RS10540 (WP_014560973.1, 160 aa)
Not found in this genome: NDUFA12 (COG3761)
